# Amino acid metabolism > biosynthesis > serine family > non-photorespiratory serine > phosphoserine aminotransferase

Organism: Chlamydomonas reinhardtii
Source: MapMan bin assignment (PLAZA 5.0)

Genes assigned to this bin (1):
- CHLRE_07g331550v5 (uncharacterized protein)

Identifier: 4.1.4.1.2
Parent bin: Amino acid metabolism > biosynthesis > serine family > non-photorespiratory serine
